D-ribose degradation in Aspergillus ruber CBS 135680

Class: Carbohydrate metabolism. Proteins placed by automatic annotation (unreviewed entries).

Sub-pathway: D-ribose 5-phosphate from beta-D-ribopyranose
Step 2 of 2: ribokinase (EC 2.7.1.15). Genes: EURHEDRAFT_414789 (A0A017S9G4)
  D-ribose + ATP = D-ribose 5-phosphate + ADP + H(+) [RHEA:13697]
